Bacteriochlorophyll biosynthesis (light-independent) in Roseisalinus antarcticus

Class: Porphyrin-containing compound metabolism. Proteins placed by automatic annotation (unreviewed entries).

Member: ferredoxin:protochlorophyllide reductase (ATP-dependent) (EC 1.3.7.7). Genes: bchN (ROA7023_01108, A0A1Y5S610), bchB (ROA7023_01109, A0A1Y5S7V9), bchL (ROA7023_01111, A0A1Y5S8F3)
  chlorophyllide a + oxidized 2[4Fe-4S]-[ferredoxin] + 2 ADP + 2 phosphate = protochlorophyllide a + reduced 2[4Fe-4S]-[ferredoxin] + 2 ATP + 2 H2O [RHEA:28202]
Member: magnesium-protoporphyrin IX monomethyl ester (oxidative) cyclase (EC 1.14.13.81). Genes: acsF (ROA7023_01118, A0A1Y5S4A2)
  Mg-protoporphyrin IX 13-monomethyl ester + 3 NADPH + 3 O2 + 2 H(+) = 3,8-divinyl protochlorophyllide a + 3 NADP(+) + 5 H2O [RHEA:33235]
